Clusters of the STRING functional association network
Organism: Brachypodium distachyon
Each line gives the genes, then the name.

A0A0Q3ESR3, A0A0Q3FVP8, LOC100825289, A0A0Q3G3D6, A0A0Q3GN50, A0A0Q3GV61, A0A0Q3GWN2, A0A0Q3IBF0, A0A0Q3ICG1, LOC100846804, A0A0Q3J670, LOC100846660, A0A0Q3JS61, A0A0Q3JWZ8, LOC100829252, A0A0Q3LV53, A0A0Q3MD52, A0A2K2CG10, A0A2K2CHX1, A0A2K2CKE8, A0A2K2CP57, A0A2K2CP67, A0A2K2CP75, A0A2K2CP78, A0A2K2CP85, A0A2K2CPA3, A0A2K2CPI5, A0A2K2CRT5, A0A2K2CTD6, A0A2K2D141, A0A2K2D685, LOC106865739, A0A2K2DLI6, I1GRM5_BRADI, I1GXU1_BRADI, I1H4Y4_BRADI, I1H8Q1_BRADI, I1HG14_BRADI, I1HLJ7_BRADI, I1HNL2_BRADI, I1HT34_BRADI, I1HWA5_BRADI, I1I345_BRADI, I1I346_BRADI, I1I9A2_BRADI, I1IDF2_BRADI, I1IGY1_BRADI, I1IHG0_BRADI, I1IMC4_BRADI, I1ITH9_BRADI, I1IZU6_BRADI -> Serine carboxypeptidase
A0A0Q3ESR3, A0A0Q3FVP8, A0A0Q3G3D6, A0A0Q3GN50, A0A0Q3GV61, A0A0Q3GWN2, A0A0Q3IBF0, LOC100846804, A0A0Q3J670, LOC100846660, A0A0Q3JS61, A0A0Q3JWZ8, LOC100829252, A0A0Q3LV53, A0A0Q3MD52, A0A2K2CG10, A0A2K2CHX1, A0A2K2CKE8, A0A2K2CP57, A0A2K2CP67, A0A2K2CP75, A0A2K2CP78, A0A2K2CP85, A0A2K2CPA3, A0A2K2CPI5, A0A2K2CTD6, A0A2K2D141, LOC106865739, A0A2K2DLI6, I1GRM5_BRADI, I1GXU1_BRADI, I1H4Y4_BRADI, I1H8Q1_BRADI, I1HG14_BRADI, I1HLJ7_BRADI, I1HT34_BRADI, I1HWA5_BRADI, I1I345_BRADI, I1I346_BRADI, I1I9A2_BRADI, I1IDF2_BRADI, I1IGY1_BRADI, I1IHG0_BRADI, I1IMC4_BRADI, I1IZU6_BRADI -> Serine carboxypeptidase
A0A0Q3ESR3, A0A0Q3FVP8, A0A0Q3G3D6, A0A0Q3GV61, A0A0Q3GWN2, A0A0Q3IBF0, A0A0Q3J670, A0A0Q3JS61, A0A0Q3JWZ8, A0A0Q3LV53, A0A0Q3MD52, A0A2K2CG10, A0A2K2CHX1, A0A2K2CKE8, A0A2K2CP57, A0A2K2CP67, A0A2K2CP78, A0A2K2CP85, A0A2K2CPA3, A0A2K2CPI5, A0A2K2CTD6, A0A2K2D141, LOC106865739, A0A2K2DLI6, I1GXU1_BRADI, I1H8Q1_BRADI, I1HG14_BRADI, I1HLJ7_BRADI, I1HT34_BRADI, I1HWA5_BRADI, I1I9A2_BRADI, I1IDF2_BRADI, I1IMC4_BRADI, I1IZU6_BRADI -> Serine carboxypeptidase
A0A0Q3ESR3, A0A0Q3FVP8, A0A0Q3GV61, A0A0Q3IBF0, A0A0Q3J670, A0A0Q3JS61, A0A0Q3LV53, A0A0Q3MD52, A0A2K2CG10, A0A2K2CKE8, A0A2K2CP57, A0A2K2CP67, A0A2K2CP85, A0A2K2CPA3, A0A2K2CPI5, A0A2K2D141, LOC106865739, A0A2K2DLI6, I1H8Q1_BRADI, I1HG14_BRADI, I1I9A2_BRADI, I1IDF2_BRADI, I1IMC4_BRADI, I1IZU6_BRADI -> Serine carboxypeptidase
A0A0Q3FVP8, A0A0Q3GV61, A0A0Q3IBF0, A0A0Q3J670, A0A0Q3JS61, A0A0Q3LV53, A0A0Q3MD52, A0A2K2CG10, A0A2K2CP57, A0A2K2CP67, A0A2K2CPI5, A0A2K2D141, A0A2K2DLI6, I1H8Q1_BRADI, I1HG14_BRADI -> Serine carboxypeptidase
A0A0Q3GV61, A0A0Q3IBF0, A0A0Q3JS61, A0A0Q3LV53, A0A0Q3MD52, A0A2K2CP57, A0A2K2CPI5, A0A2K2D141, A0A2K2DLI6, I1HG14_BRADI -> Serine carboxypeptidase
A0A0Q3IBF0, A0A0Q3JS61, A0A0Q3LV53, A0A2K2DLI6, I1HG14_BRADI -> Carboxypeptidase, and Serine carboxypeptidase
A0A0Q3FVP8, A0A0Q3J670, A0A2K2CG10, A0A2K2CP67, I1H8Q1_BRADI -> Serine carboxypeptidase
LOC100837382, LOC100846488, I1GUA9_BRADI, I1H065_BRADI, I1HYJ0_BRADI -> Zinc finger, RanBP2-type superfamily
A0A2K2CP85, LOC106865739, I1I9A2_BRADI, I1IDF2_BRADI, I1IZU6_BRADI -> D-galactoside/L-rhamnose binding SUEL lectin domain superfamily, and Serine carboxypeptidase
A0A0Q3G3D6, A0A0Q3GWN2, A0A0Q3JWZ8, A0A2K2CHX1, A0A2K2CP78, A0A2K2CTD6, I1GXU1_BRADI, I1HLJ7_BRADI, I1HT34_BRADI, I1HWA5_BRADI -> Carboxypeptidase, and Keratan sulfate degradation
A0A0Q3G3D6, A0A0Q3JWZ8, A0A2K2CP78, I1HT34_BRADI, I1HWA5_BRADI -> Serine carboxypeptidases, histidine active site, and Keratan sulfate degradation
A0A0Q3GN50, LOC100846804, A0A2K2CP75, I1H4Y4_BRADI, I1I346_BRADI -> Serine carboxypeptidases, histidine active site, and Keratan sulfate degradation
LOC100827527, A0A0Q3I943, LOC100831323, I1GX18_BRADI, I1HTW7_BRADI -> Glycosyl hydrolases family 35, and Glycoside hydrolase family 9, His active site
LOC100844771, LOC100833972, LOC100840705, A0A2K2DG84, I1GN13_BRADI, I1H6C1_BRADI, I1HE70_BRADI, I1HE72_BRADI, I1I0Q9_BRADI, I1I2Q3_BRADI -> Mixed, incl. Cell wall polysaccharide catabolic process, and D-galactoside/L-rhamnose binding SUEL lectin domain superfamily
LOC100844771, LOC100833972, I1GN13_BRADI, I1H6C1_BRADI, I1I2Q3_BRADI -> Mucilage extrusion from seed coat, and Beta-galactosidase jelly roll domain
LOC100835166, A0A0Q3GXR2, A0A0Q3K257, A0A2K2CI63, LOC100837084, A0A2K2DE61, I1GNG7_BRADI, I1GYA9_BRADI, I1H4U5_BRADI, I1HT00_BRADI, I1I9I9_BRADI -> Mixed, incl. Saposin-like type B, region 1, and Carboxypeptidase
LOC100835166, A0A2K2CI63, I1GNG7_BRADI, I1GYA9_BRADI, I1HT00_BRADI -> Mixed, incl. F-box associated, and Mg2+ transporter protein, CorA-like/Zinc transport protein ZntB
A0A0Q3GXR2, A0A0Q3K257, LOC100837084, A0A2K2DE61, I1H4U5_BRADI -> Saposin-like type B, region 1, and Carboxypeptidase
A0A0Q3EN84, LOC100841674, A0A0Q3H1V0, A0A0Q3H2W6, A0A0Q3HHS3, LOC104583125, LOC100841956, LOC100832093, A0A0Q3NKE8, LOC100845248, A0A2K2D0W7, LOC100842229, I1GLL1_BRADI, I1GNU0_BRADI, I1GNU1_BRADI, I1GSH8_BRADI, I1GWM9_BRADI, I1GWN3_BRADI, I1H245_BRADI, I1H4W4_BRADI, I1H4W5_BRADI, I1H4W7_BRADI, I1H4W8_BRADI, I1H4W9_BRADI, I1H588_BRADI, I1H6G8_BRADI, I1H9E6_BRADI, I1HBB9_BRADI, I1HDR0_BRADI, I1HI24_BRADI, I1HRT2_BRADI, I1HSP3_BRADI, I1HUB5_BRADI, I1HUN9_BRADI, I1I9Q6_BRADI, I1ID39_BRADI, I1ILW5_BRADI, I1IPN0_BRADI, I1IPQ1_BRADI, I1IQ27_BRADI, I1IQT8_BRADI, I1IRH5_BRADI, I1IRY3_BRADI, I1ITR6_BRADI, I1IWV6_BRADI, I1IX42_BRADI, I1IZC8_BRADI -> Mixed, incl. Caspase domain, and Gamma interferon inducible lysosomal thiol reductase GILT
LOC100841674, A0A0Q3H1V0, LOC100841956, LOC100832093, A0A0Q3NKE8, A0A2K2D0W7, I1GLL1_BRADI, I1GSH8_BRADI, I1GWM9_BRADI, I1GWN3_BRADI, I1H4W4_BRADI, I1H4W5_BRADI, I1H4W7_BRADI, I1H4W8_BRADI, I1H4W9_BRADI, I1H9E6_BRADI, I1HDR0_BRADI, I1HI24_BRADI, I1HRT2_BRADI, I1HSP3_BRADI, I1HUB5_BRADI, I1HUN9_BRADI, I1ID39_BRADI, I1ILW5_BRADI, I1IPQ1_BRADI, I1IQ27_BRADI, I1IQT8_BRADI, I1IRH5_BRADI, I1IRY3_BRADI, I1ITR6_BRADI, I1IX42_BRADI, I1IZC8_BRADI -> Mixed, incl. Caspase domain, and Exostosin family
LOC100841674, A0A0Q3H1V0, LOC100841956, LOC100832093, A0A0Q3NKE8, I1GLL1_BRADI, I1GSH8_BRADI, I1GWM9_BRADI, I1GWN3_BRADI, I1H9E6_BRADI, I1HSP3_BRADI, I1HUB5_BRADI, I1HUN9_BRADI, I1IPQ1_BRADI, I1IQT8_BRADI, I1IRH5_BRADI, I1IRY3_BRADI -> Mixed, incl. Exostosin family, and Lipase, GDXG, putative histidine active site
LOC100841674, A0A0Q3H1V0, A0A0Q3NKE8, I1GLL1_BRADI, I1HSP3_BRADI, I1HUN9_BRADI -> Mixed, incl. Regulation of macroautophagy, and SLC35B1-4/HUT1
I1GWM9_BRADI, I1GWN3_BRADI, I1H9E6_BRADI, I1IPQ1_BRADI, I1IRY3_BRADI -> Mixed, incl. Copper chaperone SCO1/SenC, and Cell death in response to oxidative stress
A0A2K2D0W7, I1H4W4_BRADI, I1H4W5_BRADI, I1H4W7_BRADI, I1H4W8_BRADI, I1H4W9_BRADI, I1HDR0_BRADI, I1HRT2_BRADI, I1ILW5_BRADI, I1IQ27_BRADI, I1ITR6_BRADI -> Caspase domain, and Asparaginyl endopeptidase
A0A2K2D0W7, I1H4W7_BRADI, I1HDR0_BRADI, I1HRT2_BRADI, I1IQ27_BRADI, I1ITR6_BRADI -> Caspase domain, and Asparaginyl endopeptidase
A0A0Q3EN84, A0A0Q3H2W6, A0A0Q3HHS3, LOC100845248, LOC100842229, I1GNU0_BRADI, I1GNU1_BRADI, I1H245_BRADI, I1H588_BRADI, I1H6G8_BRADI, I1HBB9_BRADI, I1I9Q6_BRADI, I1IPN0_BRADI, I1IWV6_BRADI -> Mixed, incl. Gamma interferon inducible lysosomal thiol reductase GILT, and RNA lariat debranching enzyme activity
A0A0Q3HHS3, LOC100845248, LOC100842229, I1H588_BRADI, I1H6G8_BRADI, I1HBB9_BRADI, I1IWV6_BRADI -> Mixed, incl. Gamma interferon inducible lysosomal thiol reductase GILT, and SelR domain
A0A0Q3EN84, A0A0Q3H2W6, I1GNU0_BRADI, I1GNU1_BRADI, I1H245_BRADI, I1IPN0_BRADI -> Mixed, incl. RNA lariat debranching enzyme activity, and Protein similar to CwfJ C-terminus 2
LOC100842783, LOC100820935, LOC100830046, LOC100825340, LOC100840728, A0A0Q3JW44, A0A0Q3M7B8, A0A0Q3N7I7, LOC100835533, LOC100834469, A0A2K2DLM3, I1GN16_BRADI, I1GST7_BRADI, I1GTX3_BRADI, I1GYU2_BRADI, I1GYU4_BRADI, I1GZ15_BRADI, I1H4F0_BRADI, I1H707_BRADI, I1HF19_BRADI, I1HHN0_BRADI, I1HHP9_BRADI, I1HJ66_BRADI, I1HK87_BRADI, I1HS78_BRADI, I1HVB5_BRADI, I1I844_BRADI, I1I8B4_BRADI, I1I977_BRADI, I1I9N5_BRADI, I1I9N8_BRADI, I1IK04_BRADI, I1IR04_BRADI, I1J239_BRADI -> Mixed, incl. Aspartic peptidase A1 family, and Phosphatidylinositol 3- and 4-kinase
LOC100830046, LOC100825340, LOC100835533, LOC100834469, A0A2K2DLM3, I1GN16_BRADI, I1GST7_BRADI, I1GTX3_BRADI, I1GZ15_BRADI, I1H4F0_BRADI, I1H707_BRADI, I1HHN0_BRADI, I1HHP9_BRADI, I1HK87_BRADI, I1HS78_BRADI, I1HVB5_BRADI, I1I844_BRADI, I1I8B4_BRADI, I1I977_BRADI, I1I9N5_BRADI, I1I9N8_BRADI, I1IR04_BRADI -> Mixed, incl. Pepsin-like domain, plant, and Phosphatidylinositol 3- and 4-kinase
LOC100834469, I1GTX3_BRADI, I1GZ15_BRADI, I1H707_BRADI, I1HHP9_BRADI, I1HVB5_BRADI, I1I844_BRADI, I1I8B4_BRADI, I1I977_BRADI, I1I9N5_BRADI, I1I9N8_BRADI, I1IR04_BRADI -> Mixed, incl. Phosphatidylinositol 3- and 4-kinase, and Pepsin-like domain, plant
LOC100834469, I1GZ15_BRADI, I1H707_BRADI, I1HHP9_BRADI, I1I844_BRADI, I1IR04_BRADI -> Phosphatidylinositol 3- and 4-kinase, and Pepsin-like domain, plant
LOC100830046, LOC100835533, A0A2K2DLM3, I1GST7_BRADI, I1H4F0_BRADI, I1HK87_BRADI -> Surfactant metabolism, and Peptidyl-threonine dephosphorylation
LOC100825327, LOC100833083, A0A2K2DAK3, I1HFI7_BRADI, I1HKX9_BRADI, I1HWQ7_BRADI -> Mixed, incl. Negative regulation of short-day photoperiodism, flowering, and Alpha/beta knot methyltransferases
LOC100820935, LOC100840728, I1HJ66_BRADI, I1IK04_BRADI, I1J239_BRADI -> Mixed, incl. Molybdopterin cofactor binding, and Ribosome associated membrane protein RAMP4
LOC100825215, A0A0Q3FGQ6, LOC100833215, A0A0Q3HUG2, LOC100831141, LOC100833056, LOC100842219, LOC100845056, A0A0Q3JAG0, A0A0Q3JJ39, A0A0Q3KHS8, LOC100841759, A0A0Q3NHQ0, A0A2K2CI54, A0A2K2CLF5, LOC100846126, LOC100837790, A0A2K2D867, A0A2K2D9A1, A0A2K2DC29, A0A2K2DM41, A0A2K2DQJ2, A0A2K2DRQ5, A0A2K2DUH3, I1GM88_BRADI, I1GML0_BRADI, I1GN06_BRADI, I1GSS9_BRADI, I1GT55_BRADI, I1GUR2_BRADI, I1GWW1_BRADI, I1GYV1_BRADI, I1HAL8_BRADI, I1HEX5_BRADI, I1HIX4_BRADI, I1HJY4_BRADI, I1HKK2_BRADI, I1HN73_BRADI, I1HQ80_BRADI, I1HRC3_BRADI, I1I0T2_BRADI, I1I1B6_BRADI, I1I5B6_BRADI, I1I6N4_BRADI, I1IHK2_BRADI, I1IJE0_BRADI, I1IQH2_BRADI, I1IQR9_BRADI, I1IT64_BRADI, I1IU00_BRADI, I1IXB6_BRADI, I1IYQ3_BRADI, I1J1E4_BRADI, I1J2R1_BRADI -> Mixed, incl. Protein tyrosine phosphatase activity, and TMEM14 superfamily
A0A0Q3FGQ6, LOC100831141, LOC100833056, LOC100842219, LOC100845056, LOC100841759, A0A0Q3NHQ0, A0A2K2CLF5, LOC100837790, A0A2K2D867, A0A2K2D9A1, A0A2K2DC29, A0A2K2DM41, A0A2K2DQJ2, A0A2K2DRQ5, I1GM88_BRADI, I1GN06_BRADI, I1GSS9_BRADI, I1GUR2_BRADI, I1GWW1_BRADI, I1HAL8_BRADI, I1HEX5_BRADI, I1HRC3_BRADI, I1I5B6_BRADI, I1I6N4_BRADI, I1IT64_BRADI, I1J1E4_BRADI -> Mixed, incl. Protein tyrosine phosphatase activity, and Protein of unknown function DUF726
LOC100831141, LOC100833056, LOC100845056, A0A0Q3NHQ0, A0A2K2D867, A0A2K2D9A1, A0A2K2DQJ2, I1GM88_BRADI, I1GN06_BRADI, I1GSS9_BRADI, I1GUR2_BRADI, I1GWW1_BRADI, I1HAL8_BRADI, I1HEX5_BRADI, I1HRC3_BRADI, I1I5B6_BRADI, I1I6N4_BRADI, I1J1E4_BRADI -> Mixed, incl. Synthesis of PG, and Actin-fragmin kinase, catalytic
LOC100831141, LOC100833056, LOC100845056, A0A2K2D867, A0A2K2D9A1, A0A2K2DQJ2, I1GM88_BRADI, I1GUR2_BRADI, I1HEX5_BRADI, I1HRC3_BRADI, I1I6N4_BRADI -> Mixed, incl. Synthesis of PG, and Actin-fragmin kinase, catalytic
